A KEGG organism pathway
Organism: Evansella cellulosilytica (Prokaryotes > Bacteria > Bacilli > Evansella)
Derived from the reference map by orthology, which does not show that the pathway is active here.

## Reaction sequence 1 (genes listed for only part of it)
1) Palmitoyl-CoA => trans-Hexadec-2-enoyl-CoA. Reaction R01279. No gene is listed for this step.
2) trans-Hexadec-2-enoyl-CoA <=> (S)-3-Hydroxyhexadecanoyl-CoA. (S)-3-Hydroxyhexadecanoyl-CoA <=> trans-Hexadec-2-enoyl-CoA + H2O (R04738, EC 4.2.1.17). Catalysed by enoyl-CoA hydratase: Bcell_3165.
3) (S)-3-Hydroxyhexadecanoyl-CoA <=> 3-Oxopalmitoyl-CoA. (S)-3-Hydroxyhexadecanoyl-CoA + NAD+ <=> 3-Oxopalmitoyl-CoA + NADH + H+ (R04737, EC 1.1.1.35). Catalysed by 3-hydroxyacyl-CoA dehydrogenase: Bcell_3450.
4) 3-Oxopalmitoyl-CoA <=> Tetradecanoyl-CoA + Acetyl-CoA. Tetradecanoyl-CoA + Acetyl-CoA <=> CoA + 3-Oxopalmitoyl-CoA (R03991, EC 2.3.1.16). Catalysed by acetyl-CoA acyltransferase: Bcell_3449.
5) Tetradecanoyl-CoA => trans-Tetradec-2-enoyl-CoA. Reaction R03990. No gene is listed for this step.
6) trans-Tetradec-2-enoyl-CoA <=> (S)-3-Hydroxytetradecanoyl-CoA. (S)-3-Hydroxytetradecanoyl-CoA <=> trans-Tetradec-2-enoyl-CoA + H2O (R04740, EC 4.2.1.17). Catalysed by enoyl-CoA hydratase: Bcell_3165.
7) (S)-3-Hydroxytetradecanoyl-CoA <=> 3-Oxotetradecanoyl-CoA. (S)-3-Hydroxytetradecanoyl-CoA + NAD+ <=> 3-Oxotetradecanoyl-CoA + NADH (R04739, EC 1.1.1.35). Catalysed by 3-hydroxyacyl-CoA dehydrogenase: Bcell_3450.
8) 3-Oxotetradecanoyl-CoA <=> Lauroyl-CoA + Acetyl-CoA. Lauroyl-CoA + Acetyl-CoA <=> CoA + 3-Oxotetradecanoyl-CoA (R03858, EC 2.3.1.16). Catalysed by acetyl-CoA acyltransferase: Bcell_3449.
9) Lauroyl-CoA => 2-trans-Dodecenoyl-CoA. Reaction R03857. No gene is listed for this step.
10) 2-trans-Dodecenoyl-CoA <=> (S)-3-Hydroxydodecanoyl-CoA. (S)-3-Hydroxydodecanoyl-CoA <=> 2-trans-Dodecenoyl-CoA + H2O (R04170, EC 4.2.1.17). Catalysed by enoyl-CoA hydratase: Bcell_3165.
11) (S)-3-Hydroxydodecanoyl-CoA <=> 3-Oxododecanoyl-CoA. (S)-3-Hydroxydodecanoyl-CoA + NAD+ <=> 3-Oxododecanoyl-CoA + NADH + H+ (R04741, EC 1.1.1.35). Catalysed by 3-hydroxyacyl-CoA dehydrogenase: Bcell_3450.
12) 3-Oxododecanoyl-CoA <=> Decanoyl-CoA + Acetyl-CoA. Decanoyl-CoA + Acetyl-CoA <=> CoA + 3-Oxododecanoyl-CoA (R04742, EC 2.3.1.16). Catalysed by acetyl-CoA acyltransferase: Bcell_3449.
13) Decanoyl-CoA => trans-Dec-2-enoyl-CoA. Reaction R04754. No gene is listed for this step.
14) trans-Dec-2-enoyl-CoA <=> (S)-Hydroxydecanoyl-CoA. (S)-Hydroxydecanoyl-CoA <=> trans-Dec-2-enoyl-CoA + H2O (R04744, EC 4.2.1.17). Catalysed by enoyl-CoA hydratase: Bcell_3165.
15) (S)-Hydroxydecanoyl-CoA <=> 3-Oxodecanoyl-CoA. (S)-Hydroxydecanoyl-CoA + NAD+ <=> 3-Oxodecanoyl-CoA + NADH + H+ (R04743, EC 1.1.1.35). Catalysed by 3-hydroxyacyl-CoA dehydrogenase: Bcell_3450.
16) 3-Oxodecanoyl-CoA <=> Octanoyl-CoA + Acetyl-CoA. Octanoyl-CoA + Acetyl-CoA <=> CoA + 3-Oxodecanoyl-CoA (R03778, EC 2.3.1.16). Catalysed by acetyl-CoA acyltransferase: Bcell_3449.
17) Octanoyl-CoA => trans-Oct-2-enoyl-CoA. Reaction R03777. No gene is listed for this step.
18) trans-Oct-2-enoyl-CoA <=> (S)-3-Hydroxyoctanoyl-CoA. (S)-3-Hydroxyoctanoyl-CoA <=> trans-Oct-2-enoyl-CoA + H2O (R04746, EC 4.2.1.17). Catalysed by enoyl-CoA hydratase: Bcell_3165.
19) (S)-3-Hydroxyoctanoyl-CoA <=> 3-Oxooctanoyl-CoA. (S)-3-Hydroxyoctanoyl-CoA + NAD+ <=> 3-Oxooctanoyl-CoA + NADH + H+ (R04745, EC 1.1.1.35). Catalysed by 3-hydroxyacyl-CoA dehydrogenase: Bcell_3450.
20) 3-Oxooctanoyl-CoA <=> Hexanoyl-CoA + Acetyl-CoA. Hexanoyl-CoA + Acetyl-CoA <=> CoA + 3-Oxooctanoyl-CoA (R04747, EC 2.3.1.16). Catalysed by acetyl-CoA acyltransferase: Bcell_3449.
21) Hexanoyl-CoA => trans-Hex-2-enoyl-CoA. Hexanoyl-CoA + FAD <=> trans-Hex-2-enoyl-CoA + FADH2 (R04751, EC 1.3.8.1). Catalysed by butyryl-CoA dehydrogenase: Bcell_4114.
22) trans-Hex-2-enoyl-CoA <=> (S)-Hydroxyhexanoyl-CoA. Reaction R04749. No gene is listed for this step.
23) (S)-Hydroxyhexanoyl-CoA <=> 3-Oxohexanoyl-CoA. (S)-Hydroxyhexanoyl-CoA + NAD+ <=> 3-Oxohexanoyl-CoA + NADH + H+ (R04748, EC 1.1.1.35). Catalysed by 3-hydroxyacyl-CoA dehydrogenase: Bcell_3450.
24) 3-Oxohexanoyl-CoA <=> Butanoyl-CoA + Acetyl-CoA. Acetyl-CoA + Butanoyl-CoA <=> CoA + 3-Oxohexanoyl-CoA (R01177, EC 2.3.1.16, 2.3.1.9). Catalysed by acetyl-CoA C-acetyltransferase: Bcell_4117; acetyl-CoA acyltransferase: Bcell_3449.
25) Butanoyl-CoA => Crotonoyl-CoA. Butanoyl-CoA + FAD <=> FADH2 + Crotonoyl-CoA (R01175, EC 1.3.8.1). Catalysed by butyryl-CoA dehydrogenase: Bcell_4114.
26) Crotonoyl-CoA <=> (S)-3-Hydroxybutanoyl-CoA. (S)-3-Hydroxybutanoyl-CoA <=> Crotonoyl-CoA + H2O (R03026, EC 4.2.1.17). Catalysed by enoyl-CoA hydratase: Bcell_3165.
27) (S)-3-Hydroxybutanoyl-CoA <=> Acetoacetyl-CoA. (S)-3-Hydroxybutanoyl-CoA + NAD+ <=> Acetoacetyl-CoA + NADH + H+ (R01975, EC 1.1.1.35). Catalysed by 3-hydroxyacyl-CoA dehydrogenase: Bcell_3450.
28) Acetoacetyl-CoA <=> Acetyl-CoA. 2 Acetyl-CoA <=> CoA + Acetoacetyl-CoA (R00238, EC 2.3.1.16, 2.3.1.9). Catalysed by acetyl-CoA C-acetyltransferase: Bcell_4117; acetyl-CoA acyltransferase: Bcell_3449.

## Further reactions
- Hexadecanoic acid <=> Palmitoyl-CoA. ATP + Hexadecanoic acid + CoA <=> AMP + Palmitoyl-CoA + Diphosphate (R01280, EC 6.2.1.3). Catalysed by long-chain-fatty-acid---CoA ligase: Bcell_3167.
- Primary alcohol <=> Aldehyde. Primary alcohol + NAD+ <=> Aldehyde + NADH + H+ (R00623, EC 1.1.1.1). Catalysed by S-(hydroxymethyl)glutathione dehydrogenase / alcohol dehydrogenase: Bcell_3340; acetaldehyde dehydrogenase / alcohol dehydrogenase: Bcell_1976.
- Aldehyde <=> Fatty acid. Aldehyde + NAD+ + H2O <=> Fatty acid + NADH + H+ (R00631, EC 1.2.1.3). Catalysed by aldehyde dehydrogenase (NAD+): Bcell_0784.

Name of this pathway: Fatty acid degradation - Evansella cellulosilytica
KEGG pathway bco00071
Class: Metabolism > Lipid metabolism

## Modules complete in this genome
- beta-Oxidation, acyl-CoA synthesis (M00086)
